Organism: Arabidopsis thaliana
Source: MapMan bin assignment (PLAZA 5.0)

Subgroup 1 (3):
- AT1G74870 (RING/U-box superfamily protein)
- AT3G48070 (RING/U-box superfamily protein)
- AT5G62910 (RING/U-box superfamily protein)

Subgroup 2 (5):
- LUL1 (RING/U-box superfamily protein)
- LUL3 (RING/U-box superfamily protein)
- LOG2
- LUL4 (RING/U-box superfamily protein)
- LUL2 (RING/U-box superfamily protein)

Subgroup 3 (4):
BRG1, BRG2, BRG3, RING

Subgroup 4 (32):
ZCF61 DAL1 AT1G67800 XBAT34 XBAT32 HUB1 AT1G74990 AT3G58030 AT2G23780 AT3G47160 RGLG3 AIRP2 XBAT33 RGLG1 AT1G19310 RMA3 AT5G58787 SPL2 AT1G69330 RGLG4 XBAT31 HUB2 AT2G44410 AT1G24440 RGLG2
AT1G74370 AT3G29270 RMA2 AT1G13195 XBAT35 RMA1 AT2G42030

Subgroup 5 (130):
AT1G04360, AT1G12760, AT1G17970, AT1G20823, AT1G23980, AT1G33480, AT1G35330, AT1G36950, AT1G45180, AT1G49200, AT1G49210, AT1G49220, AT1G49230, AT1G53190, AT1G53820, AT1G55530, AT1G63170, AT1G63840, AT1G68070, AT1G72200, AT1G72220, AT1G73760, AT1G74410, AT1G80400, AT2G15260,
AT2G20030, AT2G25410, AT2G27940, AT2G34000, AT2G34990, AT2G35420, AT2G35910, AT2G37150, AT2G42350, AT2G42360, AT2G46160, AT2G46493, AT2G46494, AT2G46495, AT2G47560, AT3G03550, AT3G05545, AT3G10910, AT3G13430, AT3G14320, AT3G15070, AT3G18930, AT3G19910, AT3G19950, AT3G20395,
AT3G47180, AT3G48030, AT3G56580, AT3G61180, AT3G61550, AT4G00070, AT4G00305, AT4G09100, AT4G09110, AT4G09120, AT4G09130, AT4G10150, AT4G10160, AT4G11680, AT4G13490, AT4G15975, AT4G17920, AT4G24015, AT4G26400, AT4G26580, AT4G28890, AT4G30400, AT4G31450, AT4G32600, AT4G33565,
AT4G35840, AT4G40070, AT5G01880, AT5G01980, AT5G05280, AT5G06490, AT5G10650, AT5G17600, AT5G24870, AT5G40250, AT5G41400, AT5G42200, AT5G42940, AT5G43420, AT5G46650, AT5G52140, AT5G53110, AT5G55970, AT5G57750, AT5G66070, ATCRT1, ATL15, ATL1F, ATL2, ATL3,
ATL4, ATL43, ATL4H, ATL5, ATL6, ATL8, ATL9, BB, BRH1, BRIZ1, BRIZ2, CIP8, CNI1, MBR1, MBR2, MEE16, NIP2, RDUF1, RDUF2, RFI2, RHA1A, RHA1B, RHA3A, RHA3B, RHC1A,
RHC2A, RIE1, RIN2, RIN3, RING1

Subgroup 6 (13):
AT5G18760 AT3G09760 AT2G01275 AT5G03180 AT2G02960 AT1G14260 AT5G38070 AT3G47550 AT5G60580 PIT1 AT5G62460 AT3G06330 AT1G02610

Subgroup 7 (15):
AT1G66620, AT1G66630, AT1G66650, AT1G66660, AT2G41980, AT3G13672, AT3G61790, AT4G27880, AT5G37870, AT5G37890, AT5G37910, AT5G37930, AT5G53360, AT5G62800, SINAT2

Subgroup 8 (2):
- AT1G17145 (RING/U-box superfamily protein)
- AT1G78420 (RING/U-box superfamily protein)

Subgroup 9 (4):
- AT1G03365 (RING/U-box superfamily protein)
- AT1G32530 (RING/U-box superfamily protein)
- AT2G35330 (RING/U-box superfamily protein)
- AT4G03000 (RING/U-box superfamily protein)

Subgroup 10 (2):
AT2G20650, AT4G28370

Subgroup 11 (2):
- AT1G14200 (RING/U-box superfamily protein)
- AT1G26800 (RING/U-box superfamily protein)

MapMan bin: Protein homeostasis > ubiquitin-proteasome system > ubiquitin-fold protein conjugation > ubiquitin conjugation (ubiquitylation) > ubiquitin-ligase E3 activities > RING-domain E3 ligase activities
Identifier: 19.2.2.1.4.3
Parent bin: Protein homeostasis > ubiquitin-proteasome system > ubiquitin-fold protein conjugation > ubiquitin conjugation (ubiquitylation) > ubiquitin-ligase E3 activities
Child terms with annotated genes: Protein homeostasis > ubiquitin-proteasome system > ubiquitin-fold protein conjugation > ubiquitin conjugation (ubiquitylation) > ubiquitin-ligase E3 activities > RING-domain E3 ligase activities > RING-C2-class E3 ligase (3); Protein homeostasis > ubiquitin-proteasome system > ubiquitin-fold protein conjugation > ubiquitin conjugation (ubiquitylation) > ubiquitin-ligase E3 activities > RING-domain E3 ligase activities > E3 ubiquitin ligase (LOG2/LUL) (5); Protein homeostasis > ubiquitin-proteasome system > ubiquitin-fold protein conjugation > ubiquitin conjugation (ubiquitylation) > ubiquitin-ligase E3 activities > RING-domain E3 ligase activities > E3 ubiquitin ligase (BRG) (4); Protein homeostasis > ubiquitin-proteasome system > ubiquitin-fold protein conjugation > ubiquitin conjugation (ubiquitylation) > ubiquitin-ligase E3 activities > RING-domain E3 ligase activities > RING-HC-class E3 ligase (32); Protein homeostasis > ubiquitin-proteasome system > ubiquitin-fold protein conjugation > ubiquitin conjugation (ubiquitylation) > ubiquitin-ligase E3 activities > RING-domain E3 ligase activities > RING-H2-class ligase activities (130); Protein homeostasis > ubiquitin-proteasome system > ubiquitin-fold protein conjugation > ubiquitin conjugation (ubiquitylation) > ubiquitin-ligase E3 activities > RING-domain E3 ligase activities > RING-v-class E3 ligase (13); Protein homeostasis > ubiquitin-proteasome system > ubiquitin-fold protein conjugation > ubiquitin conjugation (ubiquitylation) > ubiquitin-ligase E3 activities > RING-domain E3 ligase activities > E3 ubiquitin ligase (SINA) (15); Protein homeostasis > ubiquitin-proteasome system > ubiquitin-fold protein conjugation > ubiquitin conjugation (ubiquitylation) > ubiquitin-ligase E3 activities > RING-domain E3 ligase activities > E3 ubiquitin ligase (DA2) (2); Protein homeostasis > ubiquitin-proteasome system > ubiquitin-fold protein conjugation > ubiquitin conjugation (ubiquitylation) > ubiquitin-ligase E3 activities > RING-domain E3 ligase activities > E3 ubiquitin ligase (PIR) (4); Protein homeostasis > ubiquitin-proteasome system > ubiquitin-fold protein conjugation > ubiquitin conjugation (ubiquitylation) > ubiquitin-ligase E3 activities > RING-domain E3 ligase activities > E3 ubiquitin ligase (FLY) (2); Protein homeostasis > ubiquitin-proteasome system > ubiquitin-fold protein conjugation > ubiquitin conjugation (ubiquitylation) > ubiquitin-ligase E3 activities > RING-domain E3 ligase activities > E3 ubiquitin ligase (SNIPER) (2)
